Organism: Pyrus bretschneideri
Source: PlantRegMap
Method: promoter scan with the factor's binding motif, no further support

Genes with the motif in their promoter (236):
Pbr039970.1 Pbr014995.1 Pbr017902.1 Pbr016111.2 Pbr008764.1 Pbr032139.1 Pbr026290.2 Pbr009257.1 Pbr032264.1 Pbr003245.1 Pbr033378.1 Pbr042529.1 Pbr033470.1 Pbr032817.1 Pbr016827.1 Pbr009543.1 Pbr026552.1 Pbr033937.1 Pbr026578.1 Pbr027511.1 Pbr021739.1 Pbr028496.1 Pbr008785.1 Pbr025041.1 Pbr009396.1
Pbr026690.1 Pbr040804.1 Pbr032892.1 Pbr016660.2 Pbr004945.1 Pbr011668.1 Pbr037956.1 Pbr010332.1 Pbr023911.1 Pbr014353.1 Pbr036596.1 Pbr028247.1 Pbr002029.1 Pbr008729.1 Pbr019283.1 Pbr005818.1 Pbr019862.1 Pbr029417.1 Pbr022376.1 Pbr013506.1 Pbr014135.1 Pbr013514.1 Pbr017330.1 Pbr033971.1 Pbr026078.1
Pbr011743.1 Pbr001944.1 Pbr004355.1 Pbr028836.1 Pbr033795.1 Pbr040561.1 Pbr030839.1 Pbr024999.1 Pbr030356.1 Pbr015536.1 Pbr040449.1 Pbr029858.1 Pbr011039.1 Pbr027655.1 Pbr001181.1 Pbr007540.2 Pbr038346.1 Pbr018533.1 Pbr004676.1 Pbr001545.1 Pbr027678.1 Pbr020138.1 Pbr005736.1 Pbr010680.1 Pbr011524.1
Pbr019348.1 Pbr042289.1 Pbr007557.1 Pbr011853.1 Pbr022886.1 Pbr013953.1 Pbr020534.1 Pbr027907.1 Pbr009462.1 Pbr038352.1 Pbr029096.1 Pbr007559.1 Pbr023452.1 Pbr005412.1 Pbr028795.1 Pbr022851.1 Pbr003024.1 Pbr030178.1 Pbr032902.1 Pbr001930.1 Pbr005998.3 Pbr015997.1 Pbr037125.1 Pbr005127.1 Pbr035438.1
Pbr039864.1 Pbr025263.1 Pbr026261.1 Pbr023768.1 Pbr006841.1 Pbr008943.1 Pbr021691.1 Pbr034738.1 Pbr024784.1 Pbr036051.1 Pbr003670.1 Pbr025678.1 Pbr031689.1 Pbr032734.1 Pbr007839.1 Pbr034818.1 Pbr023534.1 Pbr026108.1 Pbr039711.1 Pbr015740.1 Pbr030049.1 Pbr035057.1 Pbr042743.1 Pbr035926.1 Pbr013445.1
Pbr021303.2 Pbr002664.1 Pbr012489.1 Pbr001072.1 Pbr029757.1 Pbr028924.1 Pbr028502.1 Pbr042190.1 Pbr042387.1 Pbr003317.1 Pbr010920.2 Pbr039621.1 Pbr019915.1 Pbr003697.1 Pbr028489.1 Pbr002910.1 Pbr037771.1 Pbr037634.1 Pbr011434.1 Pbr000988.3 Pbr026287.1 Pbr038899.1 Pbr000622.1 Pbr005479.1 Pbr034787.1
Pbr003523.1 Pbr023296.1 Pbr000039.1 Pbr011312.1 Pbr028212.1 Pbr020660.1 Pbr034027.1 Pbr037374.1 Pbr027155.1 Pbr000658.1 Pbr014371.1 Pbr039507.1 Pbr003674.1 Pbr029505.1 Pbr009000.1 Pbr004277.1 Pbr004237.1 Pbr020848.1 Pbr040076.1 Pbr040194.1 Pbr033074.1 Pbr036130.1 Pbr041809.1 Pbr001560.1 Pbr003452.1
Pbr028175.1 Pbr026112.1 Pbr010313.1 Pbr012203.1 Pbr009492.1 Pbr042282.1 Pbr024702.2 Pbr007213.1 Pbr000709.1 Pbr016430.1 Pbr042723.1 Pbr013744.2 Pbr011308.1 Pbr027547.1 Pbr039972.1 Pbr026486.1 Pbr002629.1 Pbr039626.1 Pbr035313.1 Pbr016813.1 Pbr019120.1 Pbr042224.1 Pbr027821.1 Pbr035772.1 Pbr025851.1
Pbr019790.1 Pbr027339.1 Pbr002365.1 Pbr017169.1 Pbr037427.1 Pbr011896.1 Pbr021398.1 Pbr032909.1 Pbr009906.1 Pbr005984.1 Pbr021101.1 Pbr041743.1 Pbr030279.1 Pbr016936.1 Pbr002182.1 Pbr009637.1 Pbr005484.1 Pbr016849.1 Pbr019713.1 Pbr009937.1 Pbr000560.1 Pbr034262.2 Pbr034255.1 Pbr004732.1 Pbr042783.1
Pbr022000.1 Pbr038589.1 Pbr019260.1 Pbr028469.1 Pbr000837.1 Pbr026230.2 Pbr010870.1 Pbr012988.1 Pbr022380.1 Pbr017356.1 Pbr021682.1

Regulon: Pbr014479.1 targets
